KBase model GCF_000742835.1: Fatty acid elongation
Organism: Candidatus Odyssella acanthamoebae
17 reactions and 6 genes.
The model file names no subsystems; reactions are grouped by the subsystem or pathway that their identifiers have in BiGG, VMH, KEGG or MetaCyc, so a group may be only a fragment of its pathway.

1. (S)-3-Hydroxyhexadecanoyl-CoA:NAD+ oxidoreductase (rxn03239_c0), EC 1.1.1.211, 1.1.1.35
   NAD + (S)-3-Hydroxyhexadecanoyl-CoA <=> NADH + H+ + 3-Oxopalmitoyl-CoA  (cytosol)
   Genes: ID47_RS00470

2. myristoyl-CoA:acetylCoA C-myristoyltransferase (rxn02804_c0), EC 2.3.1.155, 2.3.1.16
   Acetyl-CoA + Myristoyl-CoA <=> CoA + 3-Oxopalmitoyl-CoA  (cytosol)
   Genes: ID47_RS03850 and ID47_RS03590 and ID47_RS00465

3. Hexanoyl-CoA:acetyl-CoA C-acyltransferase (rxn03248_c0), EC 2.3.1.16
   Acetyl-CoA + Hexanoyl-CoA <=> CoA + 3-Oxooctanoyl-CoA  (cytosol)
   Genes: ID47_RS03850 and ID47_RS03590 and ID47_RS00465

4. (S)-Hydroxyoctanoyl-CoA:NAD+ oxidoreductase (rxn03246_c0), EC 1.1.1.211, 1.1.1.35
   NAD + (S)-Hydroxyoctanoyl-CoA <=> NADH + H+ + 3-Oxooctanoyl-CoA  (cytosol)
   Genes: ID47_RS00470

5. (S)-Hydroxydecanoyl-CoA hydro-lyase (rxn03245_c0), EC 4.2.1.17, 4.2.1.74
   (S)-Hydroxydecanoyl-CoA <=> H2O + (2E)-Decenoyl-CoA  (cytosol)
   Genes: ID47_RS10815 and ID47_RS07415

6. (S)-3-Hydroxydodecanoyl-CoA hydro-lyase (rxn02911_c0), EC 4.2.1.17, 4.2.1.74
   (S)-3-Hydroxydodecanoyl-CoA <=> H2O + (2E)-Dodecenoyl-CoA  (cytosol)
   Genes: ID47_RS10815 and ID47_RS07415

7. (S)-3-Hydroxytetradecanoyl-CoA:NAD+ oxidoreductase (rxn06777_c0), EC 1.1.1.211, 1.1.1.35
   NAD + (S)-3-Hydroxytetradecanoyl-CoA <=> NADH + H+ + 3-Oxotetradecanoyl-CoA  (cytosol)
   Genes: ID47_RS00470

8. Lauroyl-CoA:acetyl-CoA C-acyltransferase (rxn06510_c0), EC 2.3.1.16
   Acetyl-CoA + Lauroyl-CoA <=> CoA + 3-Oxotetradecanoyl-CoA  (cytosol)
   Genes: ID47_RS03850 and ID47_RS03590 and ID47_RS00465

9. (S)-3-Hydroxyhexadecanoyl-CoA hydro-lyase (rxn03240_c0), EC 4.2.1.17, 4.2.1.74
   (S)-3-Hydroxyhexadecanoyl-CoA <=> H2O + (2E)-Hexadecenoyl-CoA  (cytosol)
   Genes: ID47_RS10815 and ID47_RS07415

10. (S)-Hydroxydecanoyl-CoA:NAD+ oxidoreductase (rxn03244_c0), EC 1.1.1.211, 1.1.1.35
   NAD + (S)-Hydroxydecanoyl-CoA <=> NADH + H+ + 3-Oxodecanoyl-CoA  (cytosol)
   Genes: ID47_RS00470

11. Octanoyl-CoA:acetyl-CoA C-acyltransferase (rxn02680_c0), EC 2.3.1.16
   Acetyl-CoA + Octanoyl-CoA <=> CoA + 3-Oxodecanoyl-CoA  (cytosol)
   Genes: ID47_RS03850 and ID47_RS03590 and ID47_RS00465

12. (S)-Hydroxyoctanoyl-CoA hydro-lyase (rxn03247_c0), EC 4.2.1.17, 4.2.1.74
   (S)-Hydroxyoctanoyl-CoA <=> H2O + (2E)-Octenoyl-CoA  (cytosol)
   Genes: ID47_RS10815 and ID47_RS07415

13. Decanoyl-CoA:acetyl-CoA C-acyltransferase (rxn03243_c0), EC 2.3.1.16
   Acetyl-CoA + Decanoyl-CoA <=> CoA + 3-Oxododecanoyl-CoA  (cytosol)
   Genes: ID47_RS03850 and ID47_RS03590 and ID47_RS00465

14. (S)-3-Hydroxydodecanoyl-CoA:NAD+ oxidoreductase (rxn03242_c0), EC 1.1.1.211, 1.1.1.35
   NAD + (S)-3-Hydroxydodecanoyl-CoA <=> NADH + H+ + 3-Oxododecanoyl-CoA  (cytosol)
   Genes: ID47_RS00470

15. (S)-Hydroxyhexanoyl-CoA:NAD+ oxidoreductase (rxn03249_c0), EC 1.1.1.211, 1.1.1.35
   NAD + (S)-Hydroxyhexanoyl-CoA <=> NADH + H+ + 3-Oxohexanoyl-CoA  (cytosol)
   Genes: ID47_RS00470

16. butanoyl-CoA:acetyl-CoA C-butanoyltransferase (rxn00874_c0), EC 2.3.1.16, 2.3.1.9
   Acetyl-CoA + Butyryl-CoA <=> CoA + 3-Oxohexanoyl-CoA  (cytosol)
   Genes: (ID47_RS03850 and ID47_RS03590 and ID47_RS00465) or (ID47_RS03850 and ID47_RS03590 and ID47_RS00465)

17. (S)-3-Hydroxytetradecanoyl-CoA hydro-lyase (rxn03241_c0), EC 4.2.1.17, 4.2.1.74
   (S)-3-Hydroxytetradecanoyl-CoA <=> H2O + (2E)-Tetradecenoyl-CoA  (cytosol)
   Genes: ID47_RS10815 and ID47_RS07415